Regulon: Carubv10022415m.g targets
Species: Capsella rubella
Database: PlantRegMap
Method: promoter motif matches that lie in conserved elements or pass the FunTFBS conservation filter

Targets with a functional binding site (FunTFBS) (20):
Carubv10004331m.g, Carubv10013966m.g, Carubv10018350m.g, Carubv10004834m.g, Carubv10003876m.g, Carubv10024144m.g, Carubv10001400m.g, Carubv10002530m.g, Carubv10027332m.g, Carubv10022774m.g, Carubv10013515m.g, Carubv10023195m.g, Carubv10023677m.g, Carubv10023130m.g, Carubv10002000m.g, Carubv10016962m.g, Carubv10000921m.g, Carubv10022574m.g, Carubv10022776m.g, Carubv10001249m.g

Targets with a motif in a conserved element (88):
Carubv10018340m.g, Carubv10027386m.g, Carubv10009762m.g, Carubv10022826m.g, Carubv10011689m.g, Carubv10002071m.g, Carubv10021044m.g, Carubv10003727m.g, Carubv10013792m.g, Carubv10019456m.g, Carubv10017503m.g, Carubv10024760m.g, Carubv10005767m.g, Carubv10009541m.g, Carubv10013777m.g, Carubv10022783m.g, Carubv10023632m.g, Carubv10018002m.g, Carubv10000313m.g, Carubv10004602m.g, Carubv10022968m.g, Carubv10028606m.g, Carubv10005516m.g, Carubv10009306m.g, Carubv10005004m.g,
Carubv10009549m.g, Carubv10001951m.g, Carubv10009960m.g, Carubv10022346m.g, Carubv10020138m.g, Carubv10025061m.g, Carubv10025160m.g, Carubv10026035m.g, Carubv10017394m.g, Carubv10022416m.g, Carubv10025480m.g, Carubv10012940m.g, Carubv10025117m.g, Carubv10006860m.g, Carubv10021639m.g, Carubv10004216m.g, Carubv10025156m.g, Carubv10006423m.g, Carubv10018292m.g, Carubv10001681m.g, Carubv10001876m.g, Carubv10016997m.g, Carubv10013074m.g, Carubv10016892m.g, Carubv10017276m.g,
Carubv10020107m.g, Carubv10028600m.g, Carubv10012854m.g, Carubv10019937m.g, Carubv10010757m.g, Carubv10012351m.g, Carubv10024936m.g, Carubv10003884m.g, Carubv10010521m.g, Carubv10002217m.g, Carubv10022803m.g, Carubv10024198m.g, Carubv10008319m.g, Carubv10026197m.g, Carubv10009846m.g, Carubv10001437m.g, Carubv10013450m.g, Carubv10024140m.g, Carubv10000782m.g, Carubv10008551m.g, Carubv10021666m.g, Carubv10028158m.g, Carubv10015786m.g, Carubv10024847m.g, Carubv10026482m.g,
Carubv10007603m.g, Carubv10009235m.g, Carubv10019660m.g, Carubv10022865m.g, Carubv10014411m.g, Carubv10000840m.g, Carubv10003017m.g, Carubv10010952m.g, Carubv10002652m.g, Carubv10008679m.g, Carubv10006999m.g, Carubv10008861m.g, Carubv10023060m.g
